Oxidative phosphorylation in Corynebacterium kalinowskii

Class: Energy metabolism. Proteins placed by automatic annotation (unreviewed entries).

Member: cytochrome-c oxidase (EC 7.1.1.9). Genes: ctaD (CKALI_02475, A0A6B8VIL2)
  4 Fe(II)-[cytochrome c] + O2 + 8 H(+)(in) = 4 Fe(III)-[cytochrome c] + 2 H2O + 4 H(+)(out) [RHEA:11436]
